One subsystem of EMBL GEMs Maribacter stanieri DSM 19891, a genome-scale metabolic model of Maribacter stanieri DSM 19891: 11 reactions and 7 genes.
The model file names no subsystems; reactions are grouped by the subsystem or pathway that their identifiers have in BiGG, VMH, KEGG or MetaCyc, so a group may be only a fragment of its pathway.

- Acetyl-CoA + H2O + 2,3,4,5-Tetrahydrodipicolinate => Coenzyme A + N Acetyl L 2 amino 6 oxopimelate in the cytosol. Tetrahydrodipicolinate acetyltransferase (EC 2.3.1.-, 2.3.1.89), encoded by BM296_RS03860 [WP_027065478_1].
- L-Glutamate + N Acetyl L 2 amino 6 oxopimelate => 2-Oxoglutarate + N6 Acetyl LL 2 6 diaminopimelate in the cytosol. Acetyl L L diaminopimelate aminotransferase, no gene assigned.
- H2O + N6 Acetyl LL 2 6 diaminopimelate <=> LL-2,6-Diaminoheptanedioate + Acetate in the cytosol. N6 acetyl LL 2 6 diaminoheptanedioate amidohydrolase, encoded by BM296_RS12775 [WP_091903384_1].
- L-Glutamine + 5-[(5-phospho-1-deoxyribulos-1-ylamino)methylideneamino]-1-(5-phosphoribosyl)imidazole-4-carboxamide => 5-Amino-1-(5-Phospho-D-ribosyl)imidazole-4-carboxamide + D-erythro-1-(Imidazol-4-yl)glycerol 3-phosphate + L-Glutamate + 2 H+ in the cytosol. Imidazole glycerol 3 phosphate synthase (EC 2.4.2.-, 4.1.3.-, 4.3.2.), encoded by hisF [WP_091904635_1].
- L-Glutamate + 3-(Imidazol-4-yl)-2-oxopropyl phosphate => 2-Oxoglutarate + H+ + L-Histidinol phosphate in the cytosol. Histidinol phosphate transaminase (EC 2.6.1.9), encoded by BM296_RS00585 [WP_091900632_1].
- H2O + 4-Imidazolone-5-propanoate => N-Formimidoyl-L-glutamate in the cytosol. Imidazolonepropionase (EC 3.5.2, 3.5.2.7), encoded by hutI [WP_091902147_1].
- Coenzyme A + Nicotinamide adenine dinucleotide + S Methylmalonate semialdehyde => CO2 + Nicotinamide adenine dinucleotide - reduced + Propanoyl-CoA in the cytosol. Methylmalonate semialdehyde dehydrogenase  acylating, no gene assigned.
- O-Succinyl-L-homoserine + Methanethiol => H+ + L-Methionine + Succinate in the cytosol. O succinylhomoserine lyase  methanethiol (EC 4.2.99.9), no gene assigned.
- Hydrogen peroxide + L-Methionine => H2O + L Methionine S oxide in the cytosol. L methionine S oxide reductase  H2O2, encoded by msrA [WP_091900755_1].
- Reduced thioredoxin + L Methionine S oxide => H2O + L-Methionine + Oxidized thioredoxin in the cytosol. L methionine S oxide reductase  trdrd (EC 1.8.4.13, 1.8.4.14), encoded by msrA [WP_091900755_1].
- L-Cysteine + H2O => H+ + Hydrogen sulfide + Ammonium + Pyruvate in the cytosol. Tryptophanase  L cysteine (EC 4.4.1.1, 4.4.1.28, 4.4.1.8), encoded by BM296_RS02410 [WP_091901188_1].

Subsystem: Amino acids and related molecules